L-lysine degradation via saccharopine pathway in Plasmodium gonderi

Class: Amino-acid degradation. Proteins placed by automatic annotation (unreviewed entries).

Other members. Genes: PGO_142070 (A0A1Y1JSL6)
